Urate degradation in Roseivivax lentus

Class: Purine metabolism. Proteins placed by automatic annotation (unreviewed entries).

Other members. Genes: SAMN05421759_11244 (A0A1N7P2Y7)
